L-arginine degradation via ADI pathway in Streptomyces colonosanans

Class: Amino-acid degradation. Proteins placed by automatic annotation (unreviewed entries).

Sub-pathway: carbamoyl phosphate from L-arginine
Step 1 of 2: arginine deiminase (EC 3.5.3.6). Genes: arcA (BIV24_16090, A0A1S2PCI2), arcA (BIV24_11095, A0A1S2PKD1), arcA (BIV24_06040, A0A1S2PX95)
  L-arginine + H2O = L-citrulline + NH4(+) [RHEA:19597]
